Hydrogen sulfide biosynthesis in Burkholderia thailandensis E264

Class: Sulfur metabolism. Proteins placed by automatic annotation (unreviewed entries).

Sub-pathway: sulfite from sulfate
Step 2 of 3: adenylyl-sulfate kinase (EC 2.7.1.25). Genes: cysC (BTH_I1952, Q2SX68), cysC (BTH_I1816, Q2SXK1), cysC (BTH_II0450, Q2T849)
  adenosine 5'-phosphosulfate + ATP = 3'-phosphoadenylyl sulfate + ADP + H(+) [RHEA:24152]
